Organism: Agrilutibacter terrestris. Proteins placed by automatic annotation (unreviewed entries).

Sub-pathway: chorismate from D-erythrose 4-phosphate and phosphoenolpyruvate
Step 2 of 7: 3-dehydroquinate synthase (EC 4.2.3.4). Genes: aroB (H8B22_02955, A0A7H0FYT5)
  7-phospho-2-dehydro-3-deoxy-D-arabino-heptonate = 3-dehydroquinate + phosphate [RHEA:21968]
Step 3 of 7: 3-dehydroquinate dehydratase (EC 4.2.1.10). Genes: aroQ (H8B22_05030, A0A7H0FZV8)
  3-dehydroquinate = 3-dehydroshikimate + H2O [RHEA:21096]
Step 4 of 7: shikimate dehydrogenase (NADP(+)) (EC 1.1.1.25). Genes: aroE (H8B22_08295, A0A7H0FU17)
  shikimate + NADP(+) = 3-dehydroshikimate + NADPH + H(+) [RHEA:17737]
Step 5 of 7: shikimate kinase (EC 2.7.1.71). Genes: aroK (H8B22_02950, A0A7H0G1A5)
  shikimate + ATP = 3-phosphoshikimate + ADP + H(+) [RHEA:13121]
Step 6 of 7: 3-phosphoshikimate 1-carboxyvinyltransferase (EC 2.5.1.19). Genes: aroA (H8B22_14310, A0A7H0FX51)
  3-phosphoshikimate + phosphoenolpyruvate = 5-O-(1-carboxyvinyl)-3-phosphoshikimate + phosphate [RHEA:21256]
Step 7 of 7: chorismate synthase (EC 4.2.3.5). Genes: aroC (H8B22_12960, A0A7H0FWF7)
  5-O-(1-carboxyvinyl)-3-phosphoshikimate = chorismate + phosphate [RHEA:21020]

Pathway: chorismate biosynthesis (metabolic intermediate biosynthesis) in Agrilutibacter terrestris.
